Alternate Carbon Metabolism in Janibacter hoylei PVAS 1
Subsystem of EMBL GEMs Janibacter hoylei PVAS 1, a genome-scale metabolic model of Janibacter hoylei PVAS 1. It holds 54 reactions and 38 genes.
The model file names no subsystems; reactions are grouped by the subsystem or pathway that their identifiers have in BiGG, VMH, KEGG or MetaCyc, so a group may be only a fragment of its pathway.

1. N-acetylmuramate 6-phosphate hydrolase (ACM6PH), EC 4.2.1.126
   N-acetylmuramate 6-phosphate + H2O → N-Acetyl-D-glucosamine 6-phosphate + D-Lactate  (cytosol)

2. N-acetylmannosamine 6-phosphate epimerase (AMANAPEr), EC 5.1.3.9
   N-Acetyl-D-mannosamine 6-phosphate ⇌ N-Acetyl-D-glucosamine 6-phosphate  (cytosol)

3. Alcohol dehydrogenase (methanol) (ALCD1), EC 1.1.1.244
   Methanol + NAD+ ⇌ Formaldehyde + H+ + NADH  (cytosol)
   Genes: WP_040881083.1

4. Alcohol dehydrogenase (glycerol) (ALCD19), EC 1.1.1.72
   D-Glyceraldehyde + H+ + NADH ⇌ Glycerol + NAD+  (cytosol)
   Genes: WP_040881083.1

5. Alcohol dehydrogenase (butanol) (ALCD4), EC 1.1.1, 1.1.1.-
   NAD+ + Butanol ⇌ Butanal + H+ + NADH  (cytosol)
   Genes: WP_040881083.1

6. Aldehyde dehydrogenase (propanal, NADP) (ALDD3y)
   H2O + NADP+ + Propanal → 2 H+ + NADPH + Propionate (n-C3:0)  (cytosol)
   Genes: WP_007924538.1

7. N-acetyl-D-mannosamine kinase (AMANK), EC 2.7.1.60
   N-Acetyl-D-mannosamine + ATP → N-Acetyl-D-mannosamine 6-phosphate + ADP + H+  (cytosol)

8. Glycerol-3-phosphatase (G3PT), EC 3.1.3.21
   Glycerol 3-phosphate + H2O → Glycerol + Phosphate  (cytosol)
   Genes: WP_007926439.1

9. Gluconokinase (GNK), EC 2.7.1.12
   ATP + D-Gluconate → 6-Phospho-D-gluconate + ADP + H+  (cytosol)
   Genes: WP_007926840.1

10. Ketoinositol reductase (INOSR)
   Myo-Inositol + NADP+ ⇌ H+ + NADPH + 2-Inosose  (cytosol)
   Genes: WP_007925790.1 or WP_051987885.1

11. Lactaldehyde dehydrogenase (LCADi), EC 1.2.1.22
   H2O + L-Lactaldehyde + NAD+ → 2 H+ + L-Lactate + NADH  (cytosol)
   Genes: WP_007924538.1

12. Lacaldehyde reductase (S-propane-1,2-diol forming) (LCARS), EC 1.1.1.77
   H+ + L-Lactaldehyde + NADH ⇌ (S)-Propane-1,2-diol + NAD+  (cytosol)

13. Methylisocitrate lyase (MCITL2), EC 4.1.3.30
   Methylisocitrate ⇌ Pyruvate + Succinate  (cytosol)
   Genes: WP_007927194.1

14. Propanoyl-CoA: succinate CoA-transferase (PPCSCT), EC 2.8.3.1
   Propanoyl-CoA + Succinate → Propionate (n-C3:0) + Succinyl-CoA  (cytosol)
   Genes: WP_007929062.1

15. Methylmalonyl-CoA mutase (MMM)
   Succinyl-CoA → (S)-Methylmalonyl-CoA  (cytosol)
   Genes: WP_007927718.1

16. Methylmalonyl-CoA decarboxylase (MMCD), EC 4.1.1.9
   H+ + (S)-Methylmalonyl-CoA → CO2 + Propanoyl-CoA  (cytosol)

17. 2-methylcitrate synthase (MCITS), EC 2.3.3.5
   H2O + Oxaloacetate + Propanoyl-CoA → 2-Methylcitrate + CoA + H+  (cytosol)

18. Methylmalonyl-CoA epimerase (MME), EC 5.1.99.1
   (R)-Methylmalonyl-CoA ⇌ (S)-Methylmalonyl-CoA  (cytosol)
   Genes: WP_007929355.1 or WP_007929545.1

19. Methylmalonyl-CoA mutase (MMM2), EC 5.4.99.2
   Succinyl-CoA → (R)-Methylmalonyl-CoA  (cytosol)
   Genes: WP_007927718.1 or (WP_007924742.1 and WP_007924744.1)

20. Maltose trehalose isomerase (MTI), EC 5.4.99.16
   Trehalose ⇌ Maltose  (cytosol)
   Genes: WP_007929368.1

21. Amylomaltase (maltotriose) (AMALT1), EC 2.4.1.25
   Maltose + Maltotriose → D-Glucose + Maltotetraose  (cytosol)
   Genes: WP_007923788.1

22. Xylose isomerase (XYLI2), EC 5.3.1.5
   D-Glucose ⇌ D-Fructose  (cytosol)

23. Hexokinase (D-fructose:ATP) (HEX7), EC 2.7.1.4
   ATP + D-Fructose → ADP + D-Fructose 6-phosphate + H+  (cytosol)
   Genes: WP_040881327.1

24. Mannose-6-phosphate isomerase (MAN6PI), EC 5.3.1.8
   D-Mannose 6-phosphate ⇌ D-Fructose 6-phosphate  (cytosol)
   Genes: WP_007924495.1 or WP_007927270.1 or WP_007929664.1

25. Amylomaltase (maltotetraose) (AMALT2), EC 2.4.1.25
   Maltose + Maltotetraose → D-Glucose + Maltopentaose  (cytosol)
   Genes: WP_007923788.1

26. Amylomaltase (maltopentaose) (AMALT3), EC 2.4.1.25
   Maltose + Maltopentaose → D-Glucose + Maltohexaose  (cytosol)
   Genes: WP_007923788.1

27. Amylomaltase (maltohexaose) (AMALT4), EC 2.4.1.25
   Maltose + Maltohexaose → D-Glucose + Maltoheptaose  (cytosol)
   Genes: WP_007923788.1

28. Maltodextrin phosphorylase (maltoheptaose) (MLTP3), EC 2.4.1.1
   Maltoheptaose + Phosphate ⇌ D-Glucose 1-phosphate + Maltohexaose  (cytosol)

29. Maltodextrin phosphorylase (maltopentaose) (MLTP1), EC 2.4.1.1
   Maltopentaose + Phosphate ⇌ D-Glucose 1-phosphate + Maltotetraose  (cytosol)

30. Maltodextrin phosphorylase (maltohexaose) (MLTP2), EC 2.4.1.1
   Maltohexaose + Phosphate ⇌ D-Glucose 1-phosphate + Maltopentaose  (cytosol)

31. Phosphoglucomutase (PGMT), EC 5.4.2.5
   D-Glucose 1-phosphate ⇌ D-Glucose 6-phosphate  (cytosol)
   Genes: WP_007924539.1 or WP_007926439.1 or WP_007926892.1

32. Maltodextrin glucosidase (maltotetraose) (MLTG2)
   H2O + Maltotetraose → D-Glucose + Maltotriose  (cytosol)

33. Maltodextrin glucosidase (maltotriose) (MLTG1), EC 3.2.1.20
   H2O + Maltotriose → D-Glucose + Maltose  (cytosol)

34. Ring 1,2-phenylacetyl-CoA epoxidase (NADPH) (PACCOAE)
   H+ + NADPH + O2 + Phenylacetyl-CoA → H2O + NADP+ + Ring 1,2-epoxyphenylacetyl-CoA  (cytosol)

35. Ring 1,2-epoxyphenylacetyl-CoA isomerase (oxepin-CoA forming) (REPHACCOAI)
   Ring 1,2-epoxyphenylacetyl-CoA ⇌ 2-oxepin-2(3H)-ylideneacetyl-CoA  (cytosol)
   Genes: WP_007929599.1

36. Oxepin-CoA hydrolase/ 3-oxo-5,6-dehydrosuberyl-CoA semialdehyde dehydrogenase (NADP+) (OXCOAHDH)
   2-oxepin-2(3H)-ylideneacetyl-CoA + 2 H2O + NADP+ → 3-oxo-5,6-dehydrosuberyl-CoA + 2 H+ + NADPH  (cytosol)
   Genes: WP_007928679.1

37. 3-oxo-5,6-dehydrosuberyl-CoA thiolase (OXDHCOAT), EC 2.3.1.223
   3-oxo-5,6-dehydrosuberyl-CoA + CoA → 2,3-dehydroadipyl-CoA + Acetyl-CoA  (cytosol)
   Genes: WP_007929599.1 and WP_040880764.1

38. 2,3-dehydroadipyl-CoA hydratase (DHACOAH), EC 4.2.1.17
   2,3-dehydroadipyl-CoA + H2O ⇌ (3S)-3-Hydroxyadipyl-CoA  (cytosol)
   Genes: WP_007925446.1

39. 3-hydroxyadipyl-CoA dehydrogenase (NAD+) (HADPCOADH3), EC 1.1.1.35
   (3S)-3-Hydroxyadipyl-CoA + NAD+ ⇌ H+ + NADH + 3-Oxoadipyl-CoA  (cytosol)
   Genes: WP_007929969.1

40. Phosphoglycolate phosphatase (PGLYCP), EC 3.1.3.18
   2-Phosphoglycolate + H2O → Glycolate + Phosphate  (cytosol)
   Genes: WP_007928202.1

41. Glycolate oxidase (GLYCTO2)
   Glycolate + Ubiquinone-8 → Glyoxylate + Ubiquinol-8  (cytosol)
   Genes: WP_007924124.1

42. Glycolate oxidase (GLYCTO3)
   Glycolate + Menaquinone 8 → Glyoxylate + Menaquinol 8  (cytosol)
   Genes: WP_007924124.1

43. Glycolate oxidase (GLYCTO4)
   2-Demethylmenaquinone 8 + Glycolate → 2-Demethylmenaquinol 8 + Glyoxylate  (cytosol)
   Genes: WP_007924124.1

44. Phosphomannomutase (PMANM), EC 5.4.2.8
   D-Mannose 1-phosphate ⇌ D-Mannose 6-phosphate  (cytosol)
   Genes: WP_007927355.1 or WP_007928022.1 or WP_007928889.1

45. Mannose 6-phosphate phosphatase (MN6PP)
   H2O + D-Mannose 6-phosphate → D-Mannose + Phosphate  (cytosol)
   Genes: WP_007928213.1

46. Hexokinase (D-mannose:ATP) (HEX4), EC 2.7.1.7
   ATP + D-Mannose → ADP + H+ + D-Mannose 6-phosphate  (cytosol)

47. Phosphopentomutase 2 (deoxyribose) (PPM2), EC 5.4.2.7
   2-Deoxy-D-ribose 1-phosphate ⇌ 2-Deoxy-D-ribose 5-phosphate  (cytosol)

48. Deoxyribose-phosphate aldolase (DRPA), EC 4.1.2.4
   2-Deoxy-D-ribose 5-phosphate → Acetaldehyde + Glyceraldehyde 3-phosphate  (cytosol)
   Genes: WP_040881231.1

49. Aldehyde dehydrogenase (acetaldehyde, NAD) (ALDD2x), EC 1.2.1.5
   Acetaldehyde + H2O + NAD+ → Acetate + 2 H+ + NADH  (cytosol)
   Genes: WP_007924538.1

50. Aldehyde dehydrogenase (acetaldehyde, NADP) (ALDD2y), EC 1.2.1.5
   Acetaldehyde + H2O + NADP+ → Acetate + 2 H+ + NADPH  (cytosol)
   Genes: WP_007924538.1

51. Ribokinase (RBK), EC 2.7.1.15
   ATP + D-Ribose → ADP + H+ + Alpha-D-Ribose 5-phosphate  (cytosol)

52. Taurine dioxygenase (TAUDO), EC 1.14.11.17
   2-Oxoglutarate + O2 + Taurine → Aminoacetaldehyde + CO2 + H+ + Sulfite + Succinate  (cytosol)
   Genes: WP_007929693.1

53. UDPglucose 4-epimerase (UDPG4E), EC 5.1.3.2
   UDPglucose ⇌ UDPgalactose  (cytosol)
   Genes: WP_007924075.1 or WP_007926924.1 or WP_007927953.1 or WP_007929063.1

54. 3-methyl-2-oxopentanoate dehydrogenase (ferredoxin) (VOR3b)
   (S)-3-Methyl-2-oxopentanoate + CoA + Ferredoxin (oxidized form 4:2) ⇌ CO2 + H+ + 2-Methylbutanoyl-CoA + Ferredoxin (reduced form 4:2)  (cytosol)

Genes: WP_040881083.1, WP_007924538.1, WP_007923788.1, WP_007925446.1, WP_040881231.1, WP_007926439.1, WP_007924124.1, WP_007926840.1, WP_007929969.1, WP_040881327.1, WP_007925790.1, WP_051987885.1, WP_007924495.1, WP_007927270.1, WP_007929664.1, WP_007927194.1, WP_007929355.1, WP_007929545.1, WP_007927718.1, WP_007924742.1, WP_007924744.1, WP_007928213.1, WP_007929368.1, WP_007928679.1, WP_007929599.1, WP_040880764.1, WP_007928202.1, WP_007924539.1, WP_007926892.1, WP_007927355.1, WP_007928022.1, WP_007928889.1, WP_007929062.1, WP_007929693.1, WP_007924075.1, WP_007926924.1, WP_007927953.1, WP_007929063.1